# Pantothenate and CoA biosynthesis - Macrosteles quadrilineatus (aster leafhopper)
KEGG pathway mqu00770
Organism: Macrosteles quadrilineatus (aster leafhopper) (Eukaryotes > Animals > Insects > other Insecta)
The steps and any description are KEGG's general ones. This genome's genes are matched to them by orthology.
Class: Metabolism > Metabolism of cofactors and vitamins

Coenzyme A biosynthesis, pantothenate => CoA (module M00120, complete in this genome)
1) Pantothenate => D-4'-Phosphopantothenate. ATP + Pantothenate <=> ADP + D-4'-Phosphopantothenate (R03018, EC 2.7.1.33). Catalysed by type II pantothenate kinase: fbl (128986223).
2) D-4'-Phosphopantothenate => (R)-4'-Phosphopantothenoyl-L-cysteine. ATP + D-4'-Phosphopantothenate + L-Cysteine <=> AMP + Diphosphate + (R)-4'-Phosphopantothenoyl-L-cysteine (R04230, EC 6.3.2.51). Catalysed by phosphopantothenate---cysteine ligase (ATP): Ppcs (128998275).
3) (R)-4'-Phosphopantothenoyl-L-cysteine => Pantetheine 4'-phosphate. (R)-4'-Phosphopantothenoyl-L-cysteine <=> Pantetheine 4'-phosphate + CO2 (R03269, EC 4.1.1.36). Catalysed by phosphopantothenoylcysteine decarboxylase: Ppcdc (128993916).
4) Pantetheine 4'-phosphate <=> Dephospho-CoA. ATP + Pantetheine 4'-phosphate <=> Diphosphate + Dephospho-CoA (R03035, EC 2.7.7.3). Catalysed by phosphopantetheine adenylyltransferase / dephospho-CoA kinase: Ppat-Dpck (129002149).
5) Dephospho-CoA => CoA. ATP + Dephospho-CoA <=> ADP + CoA (R00130, EC 2.7.1.24). Catalysed by phosphopantetheine adenylyltransferase / dephospho-CoA kinase: Ppat-Dpck.

Pyrimidine degradation, uracil => beta-alanine, thymine => 3-aminoisobutanoate (module M00046, complete in this genome)
1) Uracil <=> 5,6-Dihydrouracil. 5,6-Dihydrouracil + NADP+ <=> Uracil + NADPH + H+ (R00978, EC 1.3.1.2). Catalysed by dihydropyrimidine dehydrogenase (NADP+): su(r) (128999015).
2) 5,6-Dihydrouracil => 3-Ureidopropionate. 5,6-Dihydrouracil + H2O <=> 3-Ureidopropionate (R02269, EC 3.5.2.2). Catalysed by dihydropyrimidinase: 128997813, 128998030.
3) 3-Ureidopropionate => beta-Alanine. 3-Ureidopropionate + H2O <=> beta-Alanine + CO2 + Ammonia (R00905, EC 3.5.1.6). Catalysed by beta-ureidopropionase: 128994491, 128994854.
4) New starting compound: Thymine => (R)-5,6-Dihydrothymine. (R)-5,6-Dihydrothymine + NADP+ <=> Thymine + NADPH + H+ (R01415, EC 1.3.1.2). Catalysed by dihydropyrimidine dehydrogenase (NADP+): su(r).
5) (R)-5,6-Dihydrothymine => (R)-3-Ureidoisobutyrate. (R)-5,6-Dihydrothymine + H2O <=> (R)-3-Ureidoisobutyrate (R03055, EC 3.5.2.2). Catalysed by dihydropyrimidinase: 128997813, 128998030.
6) (R)-3-Ureidoisobutyrate => (R)-3-Amino-2-methylpropanoate. (R)-3-Ureidoisobutyrate + H2O <=> (R)-3-Amino-2-methylpropanoate + CO2 + Ammonia (R04666, EC 3.5.1.6). Catalysed by beta-ureidopropionase: 128994491, 128994854.

Further reactions
* L-Valine <=> 3-Methyl-2-oxobutanoic acid. L-Valine + 2-Oxoglutarate <=> 3-Methyl-2-oxobutanoic acid + L-Glutamate (R01214, EC 2.6.1.42). Catalysed by branched-chain amino acid aminotransferase: 128985524, 128986344, 128987312.
* L-Aspartate => beta-Alanine. L-Aspartate <=> beta-Alanine + CO2 (R00489, EC 4.1.1.11). Catalysed by sulfinoalanine decarboxylase / aspartate 1-decarboxylase: 128991450, 129002522, 129004117.
* 3-Aminopropanal => beta-Alanine. 3-Aminopropanal + NAD+ + H2O <=> beta-Alanine + NADH + H+ (R00904, EC 1.2.1.3). Catalysed by aldehyde dehydrogenase (NAD+): Aldh (128983244), 128983246.
* CoA + Apo-[acyl-carrier protein] => Acyl-carrier protein + Adenosine 3',5'-bisphosphate. CoA + Apo-[acyl-carrier protein] <=> Adenosine 3',5'-bisphosphate + Acyl-carrier protein (R01625, EC 2.7.8.-). Catalysed by 4'-phosphopantetheinyl transferase: 128986143, 128986395.
* Pantetheine => Pantetheine 4'-phosphate. ATP + Pantetheine <=> ADP + Pantetheine 4'-phosphate (R02971, EC 2.7.1.33). Catalysed by type II pantothenate kinase: fbl.
* N-((R)-Pantothenoyl)-L-cysteine => (R)-4'-Phosphopantothenoyl-L-cysteine. ATP + N-((R)-Pantothenoyl)-L-cysteine <=> ADP + (R)-4'-Phosphopantothenoyl-L-cysteine (R04391, EC 2.7.1.33). Catalysed by type II pantothenate kinase: fbl.

Modules complete in this genome
* Pyrimidine degradation, uracil => beta-alanine, thymine => 3-aminoisobutanoate (M00046)
* Coenzyme A biosynthesis, pantothenate => CoA (M00120)
